One subsystem of EMBL GEMs Flavobacterium terrae DSM 18829, a genome-scale metabolic model of Flavobacterium terrae DSM 18829: 19 reactions and 17 genes.
The model file names no subsystems; reactions are grouped by the subsystem or pathway that their identifiers have in BiGG, VMH, KEGG or MetaCyc, so a group may be only a fragment of its pathway.

reaction | equation | compartment | EC | gene rule | PMID
Acetylornithine deacetylase | N2-Acetyl-L-ornithine + H2O -> Acetate + Ornithine | cytosol | 3.5.1.16 | WP_073308065.1 | -
Ornithine carbamoyltransferase | Carbamoyl phosphate + Ornithine <-> L-Citrulline + H+ + Phosphate | cytosol | 2.1.3.3 | WP_073308069.1 | -
Argininosuccinate synthase | L-Aspartate + ATP + L-Citrulline -> AMP + N(omega)-(L-Arginino)succinate + H+ + Diphosphate | cytosol | 6.3.4.5 | WP_073308073.1 | -
Argininosuccinate lyase | N(omega)-(L-Arginino)succinate <-> L-Arginine + Fumarate | cytosol | 4.3.2.1 | WP_073308063.1 | -
Arginine decarboxylase | L-Arginine + H+ -> Agmatine + CO2 | cytosol | 4.1.1.19 | WP_073312130.1 | -
Agmatinase | Agmatine + H2O -> Putrescine + Urea | cytosol | 3.5.3.11 | WP_073308937.1 or WP_073311659.1 | -
Putrescine Transaminase | 2-Oxoglutarate + Putrescine -> 4-Aminobutanal + L-Glutamate | cytosol | 2.6.1.82 | - | -
Aminobutyraldehyde dehydrogenase | 4-Aminobutanal + H2O + NAD+ -> 4-Aminobutanoate + 2 H+ + NADH | cytosol | 1.2.1.3 | WP_073312120.1 | -
N-acetylglutamate synthase | Acetyl-CoA + L-Glutamate -> N-Acetyl-L-glutamate + CoA + H+ | cytosol | 2.3.1.1 | - | -
Acetylglutamate kinase | N-Acetyl-L-glutamate + ATP -> N-Acetyl-L-glutamyl 5-phosphate + ADP | cytosol | 2.7.2.8 | WP_073308067.1 | -
N-acetyl-g-glutamyl-phosphate reductase | N-Acetyl-L-glutamate 5-semialdehyde + NADP+ + Phosphate <-> N-Acetyl-L-glutamyl 5-phosphate + H+ + NADPH | cytosol | 1.2.1.38 | WP_073308071.1 | -
Acetylornithine transaminase | N2-Acetyl-L-ornithine + 2-Oxoglutarate <-> N-Acetyl-L-glutamate 5-semialdehyde + L-Glutamate | cytosol | 2.6.1.11 | WP_073309008.1 or WP_073309212.1 | -
N-acetylornithine deacetylase | N-Acetyl-L-glutamate 5-semialdehyde + H2O -> Acetate + L-Glutamate 5-semialdehyde | cytosol | - | WP_073308065.1 | -
L-glutamate 5-semialdehyde dehydratase (spontaneous) | L-Glutamate 5-semialdehyde -> 1-Pyrroline-5-carboxylate + H+ + H2O | cytosol | - | none (spontaneous) | -
1-pyrroline-5-carboxylate dehydrogenase | 1-Pyrroline-5-carboxylate + 2 H2O + NAD+ -> L-Glutamate + H+ + NADH | cytosol | 1.5.1.12 | WP_073310252.1 or WP_073312128.1 | -
Pyrroline-5-carboxylate reductase | 1-Pyrroline-5-carboxylate + 2 H+ + NADPH -> NADP+ + L-Proline | cytosol | 1.5.1.2 | WP_073311980.1 | -
Proline dehydrogenase | FAD + L-Proline -> 1-Pyrroline-5-carboxylate + FADH2 + H+ | cytosol | 1.5.99.8 | WP_073312128.1 | -
Ornithine transaminase | 2-Oxoglutarate + Ornithine -> L-Glutamate + L-Glutamate 5-semialdehyde | cytosol | 2.6.1.13 | WP_073309212.1 | -
Carbamoyl-phosphate synthase (glutamine-hydrolysing) | 2 ATP + L-Glutamine + H2O + Bicarbonate -> 2 ADP + Carbamoyl phosphate + L-Glutamate + 2 H+ + Phosphate | cytosol | 6.3.5.5 | WP_073309774.1 or WP_073311672.1 or (WP_073309774.1 and WP_073311672.1) | -

Genes: WP_073312120.1, WP_073308067.1, WP_073308065.1, WP_073309008.1, WP_073309212.1, WP_073308937.1, WP_073311659.1, WP_073308071.1, WP_073312130.1, WP_073308063.1, WP_073308073.1, WP_073309774.1, WP_073311672.1, WP_073308069.1, WP_073310252.1, WP_073312128.1, WP_073311980.1

Subsystem: Arginine and proline metabolism